EMBL GEMs Lutibacter flavus DSM 27993: Glucan Metabolism
Organism: Lutibacter flavus DSM 27993
5 reactions and 4 genes.
The model file names no subsystems; reactions are grouped by the subsystem or pathway that their identifiers have in BiGG, VMH, KEGG or MetaCyc, so a group may be only a fragment of its pathway.

reaction | equation | compartment | EC | gene rule | PMID
Glucan hydrolysis by beta-1,4- and beta-1,3 glucosidase | 3 H2O + Beta-1,3/1,4-glucan (Barley, n=4, Glc beta1->3,4 Glc) => 4 D-Glucose | cytosol | - | WP_089377003.1 or WP_089378812.1 or WP_089378815.1 | -
Glucan hydrolysis by beta-1,4- and beta-1,3 glucosidase | 5 H2O + Beta-1,3/1,4-glucan (Barley, n=6, Glc beta1->3,4 Glc) => 6 D-Glucose | cytosol | - | WP_089377003.1 or WP_089378812.1 or WP_089378815.1 | -
Glucan hydrolysis by beta-1,4- and beta-1,3 glucosidase | 249 H2O + Beta-1,3/1,4-glucan (Barley, n=1500, Glc beta1->3,4 Glc) => 250 Beta-1,3/1,4-glucan (Barley, n=6, Glc beta1->3,4 Glc) | extracellular space | - | WP_089376690.1 | -
Glucan hydrolysis by beta-1,4- and beta-1,3 glucosidase | 309 H2O + Beta-1,3/1,4-glucan (Barley, n=1500, Glc beta1->3,4 Glc) => 180 Beta-1,3/1,4-glucan (Barley, n=4, Glc beta1->3,4 Glc) + 130 Beta-1,3/1,4-glucan (Barley, n=6, Glc beta1->3,4 Glc) | extracellular space | - | WP_089376690.1 | -
Glucan hydrolysis by beta-1,4- and beta-1,3 glucosidase | 374 H2O + Beta-1,3/1,4-glucan (Barley, n=1500, Glc beta1->3,4 Glc) => 375 Beta-1,3/1,4-glucan (Barley, n=4, Glc beta1->3,4 Glc) | extracellular space | - | WP_089376690.1 | -

Genes: WP_089377003.1, WP_089378812.1, WP_089378815.1, WP_089376690.1